Organism: Hymenobacter lapidarius. Proteins placed by automatic annotation (unreviewed entries).

Sub-pathway: NH(3) and pyruvate from L-alanine
Step 1 of 1: alanine dehydrogenase (EC 1.4.1.1). Genes: BEN47_09250 (A0A1G1TBK4)
  L-alanine + NAD(+) + H2O = pyruvate + NH4(+) + NADH + H(+) [RHEA:18405]

Pathway: L-alanine degradation via dehydrogenase pathway (amino-acid degradation) in Hymenobacter lapidarius.
